AGORA2 Corynebacterium durum F0235: Phenylalanine metabolism
Organism: Corynebacterium durum F0235
12 reactions and 14 genes.

- D-Erythrose 4-phosphate + H2O + Phosphoenolpyruvate => 2-Dehydro-3-deoxy-D-arabino-heptonate 7-phosphate + phosphate in the cytosol. 3-deoxy-D-arabino-heptulosonate 7-phosphate synthetase (EC 4.1.2.15), encoded by unknown genes and g.29106.CDS.1330.
- 2-Dehydro-3-deoxy-D-arabino-heptonate 7-phosphate => 3-Dehydroquinate + phosphate in the cytosol. 3-dehydroquinate synthase (EC 4.2.3.4), encoded by g.29106.CDS.962.
- 3-Dehydroquinate => 3-Dehydroshikimate + H2O in the cytosol. 3-dehydroquinate dehydratase, irreversible (EC 4.2.1.10), encoded by g.29106.CDS.1533.
- 3-Dehydroshikimate + H+ + NADPH <=> NADP+ + Shikimate in the cytosol. shikimate dehydrogenase (EC 1.1.1.25), encoded by g.29106.CDS.1512 or g.29106.CDS.397.
- ATP + Shikimate => ADP + H+ + Shikimate 5-phosphate in the cytosol. shikimate kinase (EC 2.7.1.71), encoded by 1035195.3.1143_1.peg.
- Phosphoenolpyruvate + Shikimate 5-phosphate <=> 5-O-(1-Carboxyvinyl)-3-phosphoshikimate + phosphate in the cytosol. 3-phosphoshikimate 1-carboxyvinyltransferase (EC 2.5.1.19), encoded by 1035195.3.2400.peg.
- 5-O-(1-Carboxyvinyl)-3-phosphoshikimate => chorismate + phosphate in the cytosol. chorismate synthase (EC 4.2.3.5), encoded by 1035195.3.1144_9.peg.
- chorismate => Prephenate in the cytosol. chorismate mutase (EC 5.4.99.5), encoded by 1035195.3.859_10.peg.
- L-Arogenate + Oxaloacetate <=> L-aspartate + Prephenate in the cytosol. L-arogenate:2-oxoglutarate aminotransferase (EC 2.6.1.57), encoded by 1035195.3.1435_20.peg or 1035195.3.1859_17.peg or 1035195.3.2196_21.peg.
- H+ + Prephenate => CO2 + H2O + keto-phenylpyruvate in the cytosol. prephenate dehydratase (EC 4.2.1.51), encoded by 1035195.3.2146_13.peg.
- 2-Oxoglutarate + L-phenylalanine <=> L-glutamate + keto-phenylpyruvate in the cytosol. Phenylalanine Transaminase (EC 2.6.1.1, 2.6.1.42, 2.6.1.5, 2.6.1.57, 2.6.1.58, 2.6.1.9), encoded by 1035195.3.1435_20.peg or 1035195.3.1859_17.peg or 1035195.3.2196_21.peg.
- H+ + L-phenylalanine => CO2 + 2-phenylethanamine in the cytosol. L-Phenylalanine Carboxy-Lyase (EC 4.1.1.28, 4.1.1.53), encoded by g.29106.CDS.1420.